L-phenylalanine degradation in Kutzneria kofuensis

Class: Amino-acid degradation. Proteins placed by automatic annotation (unreviewed entries).

Other members. Genes: BJ998_003693 (A0A7W9KHE7)
